Pseudomonas_syringae_pv._aesculi_str._2250_SEED_model (yw595/SEED): Alanine, aspartate and glutamate metabolism
Organism: Pseudomonas amygdali pv. aesculi str. 2250
15 reactions and 24 genes.
The model file names no subsystems; reactions are grouped by the subsystem or pathway that their identifiers have in BiGG, VMH, KEGG or MetaCyc, so a group may be only a fragment of its pathway.

1. L-1-Pyrroline-5-carboxylate:NAD+ oxidoreductase, EC 1.5.1.12
   2 H2O + NAD + 1-Pyrroline-5-carboxylate <=> NADH + L-Glutamate + H+  (cytosol)
   Genes: peg.1486

2. L-Glutamate:ammonia ligase (ADP-forming), EC 6.3.1.2
   ATP + NH3 + L-Glutamate => ADP + Phosphate + L-Glutamine + H+  (cytosol)
   Genes: (peg.734) or (peg.4578)

3. L-Glutamine:D-fructose-6-phosphate aminotransferase (hexose, EC 2.6.1.16
   L-Glutamine + D-fructose-6-phosphate <=> L-Glutamate + D-Glucosamine phosphate  (cytosol)
   Genes: peg.2999

4. 4-Aminobutanoate:2-oxoglutarate aminotransferase, EC 2.6.1.19
   2-Oxoglutarate + GABA <=> L-Glutamate + 4-Oxobutanoate  (cytosol)
   Genes: peg.1845 and peg.3712

5. L-Glutamate:NAD+ oxidoreductase (deaminating), EC 1.4.1.2
   H2O + NAD + L-Glutamate <=> NADH + NH3 + 2-Oxoglutarate + H+  (cytosol)
   Genes: peg.4214

6. L-Aspartate:2-oxoglutarate aminotransferase, EC 2.6.1.1
   2-Oxoglutarate + L-Aspartate <=> L-Glutamate + Oxaloacetate  (cytosol)
   Genes: (peg.162 and peg.1638 and peg.3607 and peg.558) or (peg.4129)

7. L-Glutamate:NADP+ oxidoreductase (transaminating), EC 1.4.1.13
   NADP + 2 L-Glutamate <=> NADPH + 2-Oxoglutarate + L-Glutamine + H+  (cytosol)
   Genes: peg.2189 and peg.2190 and peg.737

8. L-aspartate:L-glutamine amido-ligase (AMP-forming), EC 6.3.5.4
   H2O + ATP + L-Aspartate + L-Glutamine => PPi + AMP + L-Glutamate + L-Asparagine  (cytosol)
   Genes: peg.2165

9. L-Asparagine amidohydrolase, EC 3.5.1.38
   H2O + L-Asparagine => NH3 + L-Aspartate  (cytosol)
   Genes: peg.3604

10. L-Aspartic acid:oxygen oxidoreductase (deaminating), EC 1.4.3.2
   H2O + O2 + L-Aspartate => NH3 + H2O2 + Oxaloacetate  (cytosol)
   Genes: peg.3750

11. L-Aspartate ammonia-lyase, EC 4.3.1.1
   L-Aspartate <=> NH3 + Fumarate  (cytosol)
   Genes: peg.3602

12. N-(L-Argininosuccinate) arginie-lyase, EC 4.3.2.1
   L-Argininosuccinate <=> L-Arginine + Fumarate  (cytosol)
   Genes: peg.308

13. L-Citrulline:L-aspartate ligase (AMP-forming), EC 6.3.4.5
   ATP + L-Aspartate + Citrulline <=> PPi + AMP + L-Argininosuccinate  (cytosol)
   Genes: peg.4312

14. Succinate-semialdehyde:NADP+ oxidoreductase, EC 1.2.1.16, 1.2.1.79
   H2O + NADP + 4-Oxobutanoate <=> NADPH + Succinate + 2 H+  (cytosol)
   Genes: (peg.1843 and peg.3714) or (peg.3508)

15. Succinate-semialdehyde:NAD+ oxidoreductase, EC 1.2.1.24
   H2O + NAD + 4-Oxobutanoate <=> NADH + Succinate + 2 H+  (cytosol)
   Genes: peg.3508